Axonal growth inhibition (RHOA activation)

Organism: Drosophila melanogaster
Source: Reactome R-DME-193634; GO: negative regulation of axonogenesis (GO:0050771)

Inferred computationally, by protein orthology, from the curated human pathway; names of forms and residue numbers follow that pathway's proteins.

References, PMID: 12951563

Parent pathway: p75NTR regulates axonogenesis

Steps in order:

1. The p75NTR:NgR:MDGI binds RHOA-GDI
NGFR:RTN4R:LINGO1:RTN4,MAG,OMG + RHOA:GDP:ARHGDIA → RHOA:GDP:ARHGDIA:NGFR:RTN4R:LINGO1:RTN4,MAG,OMG
Location: plasma membrane
Where:
  NGFR:RTN4R:LINGO1:RTN4,MAG,OMG = complex of Rtnl1(1-1192), NGFR:RTN4R:LINGO1
  NGFR:RTN4R:LINGO1 = complex of Homologues of LINGO1, NGFR:RTN4R
  Homologues of LINGO1 = any of Fili(42-620), lbk(42-620), ltl(42-620)
  NGFR:RTN4R = complex of Ghost homologue of NGFR, RTN4R multimer
  RHOA:GDP:ARHGDIA = complex of RHOA:GDP, RhoGDI(2-204)
  RHOA:GDP = complex of RHOA (Rho1), GDP
  RHOA:GDP:ARHGDIA:NGFR:RTN4R:LINGO1:RTN4,MAG,OMG = complex of NGFR:RTN4R:LINGO1:RTN4,MAG,OMG, RHOA:GDP:ARHGDIA
References, PMID: 14966521, 12692556
Followed by: step 2

2. The p75NTR:NgR:MDGI complex reduces RHOA-GDI activity, displacing RHOA
RHOA:GDP:ARHGDIA:NGFR:RTN4R:LINGO1:RTN4,MAG,OMG → RHOA:GDP + ARHGDIA:NGFR:RTN4R:LINGO1:RTN4,MAG,OMG
Location: plasma membrane
Where:
  ARHGDIA:NGFR:RTN4R:LINGO1:RTN4,MAG,OMG = complex of NGFR:RTN4R:LINGO1:RTN4,MAG,OMG, RhoGDI(2-204)
References, PMID: 12692556
Followed by: step 3

3. RhoA is activated by nucleotide exchange and inhibits axonal growth
RHOA:GDP → RHOA:GTP
Location: plasma membrane
Catalysed by: MCF2 (CG30440) [cytosol], guanyl-nucleotide exchange factor activity
Where:
  RHOA:GTP = complex of GTP, RHOA (Rho1)
References, PMID: 12692556

Members (7): CG30440, Fili, Rho1, RhoGDI, Rtnl1, lbk, ltl